AGORA2 Enterococcus avium ATCC 14025: Transport, extracellular (part 2 of 2)
Organism: Enterococcus avium ATCC 14025
170 reactions and 329 genes.

reaction | equation | compartment | EC | gene rule | PMID
ILEabc: L-isoleucine transport via ABC system | ATP [cytosol] + Water [cytosol] + L-isoleucine [extracellular space] → ADP [cytosol] + proton [cytosol] + L-isoleucine [cytosol] + hydrogenphosphate [cytosol] | several | - | 1140002.4.3520_24.peg or 1140002.4.3521_25.peg or 1140002.4.3522_26.peg or 1140002.4.3523_23.peg or 1140002.4.3524_22.peg | -
ILEt2r: L-isoleucine reversible transport via proton symport | proton [extracellular space] + L-isoleucine [extracellular space] ⇌ proton [cytosol] + L-isoleucine [cytosol] | several | - | g.29873.CDS.758 | -
ILEt4: Transport of L-Isoleucine  via Sodium Symport | L-isoleucine [extracellular space] + Sodium [extracellular space] → L-isoleucine [cytosol] + Sodium [cytosol] | several | - | 1140002.4.373_27.peg | -
INSt2: Inosine Transport in via Proton Symport, Reversible | proton [extracellular space] + Inosine [extracellular space] ⇌ proton [cytosol] + Inosine [cytosol] | several | - | g.29873.CDS.609 or g.29873.CDS.401 | -
LACpts: Lactose transport via PEP:Pyr PTS | Lactose [extracellular space] + Phosphoenolpyruvate [cytosol] → Lactose 6-phosphate [cytosol] + Pyruvate [cytosol] | several | 2.8.3.1 | g.29873.CDS.1082 or g.29873.CDS.1707 or g.29873.CDS.1082 | -
LEUabc: L-leucine transport via ABC system | ATP [cytosol] + Water [cytosol] + L-leucine [extracellular space] → ADP [cytosol] + proton [cytosol] + L-leucine [cytosol] + hydrogenphosphate [cytosol] | several | - | 1140002.4.3520_24.peg or 1140002.4.3521_25.peg or 1140002.4.3522_26.peg or 1140002.4.3523_23.peg or 1140002.4.3524_22.peg | -
LEUt2r: L-leucine reversible transport via proton symport | proton [extracellular space] + L-leucine [extracellular space] ⇌ proton [cytosol] + L-leucine [cytosol] | several | - | g.29873.CDS.758 | -
LEUt4: Transport of L-Leucine via Sodium Symport | L-leucine [extracellular space] + Sodium [extracellular space] → L-leucine [cytosol] + Sodium [cytosol] | several | - | 1140002.4.373_27.peg | -
LYXabc: L-lyxose transport via ABC system | ATP [cytosol] + Water [cytosol] + L-Lyxose [extracellular space] → ADP [cytosol] + proton [cytosol] + L-Lyxose [cytosol] + hydrogenphosphate [cytosol] | several | - | - | -
MALTHXabc: maltohexaose transport via ABC system | ATP [cytosol] + Water [cytosol] + Maltohexaose [extracellular space] → ADP [cytosol] + proton [cytosol] + Maltohexaose [cytosol] + hydrogenphosphate [cytosol] | several | - | g.29873.CDS.832 or (g.29873.CDS.2026 or g.29873.CDS.848) or g.29873.CDS.61 | -
MALTTRabc: Maltotriose transport via ABC system | ATP [cytosol] + Water [cytosol] + maltotriose [extracellular space] → ADP [cytosol] + proton [cytosol] + maltotriose [cytosol] + hydrogenphosphate [cytosol] | several | 3.6.3 | (g.29873.CDS.2026 or g.29873.CDS.848) and g.29873.CDS.832 and unknown gene and g.29873.CDS.61 | -
MALTabc: maltose transport via ABC system | ATP [cytosol] + Water [cytosol] + Maltose [extracellular space] → ADP [cytosol] + proton [cytosol] + Maltose [cytosol] + hydrogenphosphate [cytosol] | several | 3.6.3.19 | (g.29873.CDS.3884 or g.29873.CDS.1166 or g.29873.CDS.221 or g.29873.CDS.3671 or g.29873.CDS.2184) or ((g.29873.CDS.848 or g.29873.CDS.2026) and g.29873.CDS.832 and g.29873.CDS.61) | -
MALTpts: maltose transport via PEP:Pyr PTS | Maltose [extracellular space] + Phosphoenolpyruvate [cytosol] → Maltose 6-phosphate [cytosol] + Pyruvate [cytosol] | several | - | g.29873.CDS.2255 and (g.29873.CDS.1273 or g.29873.CDS.2084 or g.29873.CDS.3753 or g.29873.CDS.3945 or g.29873.CDS.4389 or g.29873.CDS.3624 or g.29873.CDS.3158) and g.29873.CDS.2113 and (g.29873.CDS.4389 or g.29873.CDS.3624 or g.29873.CDS.3158 or g.29873.CDS.2084 or g.29873.CDS.1273 or g.29873.CDS.3753 or g.29873.CDS.3945) | -
MANabc: mannose transport via ABC transporter | ATP [cytosol] + Water [cytosol] + D-Mannose [extracellular space] → ADP [cytosol] + proton [cytosol] + D-Mannose [cytosol] + hydrogenphosphate [cytosol] | several | - | - | -
MANpts: D-mannose transport via PEP:Pyr PTS | D-Mannose [extracellular space] + Phosphoenolpyruvate [cytosol] → D-Mannose 6-phosphate [cytosol] + Pyruvate [cytosol] | several | - | (g.29873.CDS.3963 or g.29873.CDS.1050 or g.29873.CDS.4314 or g.29873.CDS.4345 or g.29873.CDS.3243 or g.29873.CDS.2206 or g.29873.CDS.650 or g.29873.CDS.2978 or g.29873.CDS.3870 or g.29873.CDS.994 or g.29873.CDS.594 or g.29873.CDS.3666 or g.29873.CDS.2250 or g.29873.CDS.2012 or g.29873.CDS.833 or g.29873.CDS.1289) or ((g.29873.CDS.642 or g.29873.CDS.720 or g.29873.CDS.3416 or g.29873.CDS.469 or g.29873.CDS.3234 or g.29873.CDS.1390 or g.29873.CDS.1508 or g.29873.CDS.1357 or g.29873.CDS.4362 or g.29873.CDS.1809 or g.29873.CDS.496 or g.29873.CDS.2999 or g.29873.CDS.3101 or g.29873.CDS.4497 or g.29873.CDS.2496) and (g.29873.CDS.4524 or g.29873.CDS.1501 or g.29873.CDS.1226 or g.29873.CDS.2510 or g.29873.CDS.643 or g.29873.CDS.4427 or g.29873.CDS.2142 or g.29873.CDS.4064 or g.29873.CDS.31 or g.29873.CDS.469 or g.29873.CDS.3609 or g.29873.CDS.2669 or g.29873.CDS.3481 or g.29873.CDS.2570 or g.29873.CDS.491) and g.29873.CDS.2113 and (g.29873.CDS.3488 or g.29873.CDS.466 or g.29873.CDS.3234 or g.29873.CDS.469 or g.29873.CDS.1357 or g.29873.CDS.4466 or g.29873.CDS.2496 or g.29873.CDS.4118 or g.29873.CDS.2999 or g.29873.CDS.3416 or g.29873.CDS.642 or g.29873.CDS.1679 or g.29873.CDS.720 or g.29873.CDS.4077 or g.29873.CDS.1508 or g.29873.CDS.4362 or g.29873.CDS.2803 or g.29873.CDS.3111 or g.29873.CDS.4435) and g.29873.CDS.2255) | -
METALAabc: L-methionyl-L-alanine transport via ABC system | ATP [cytosol] + Water [cytosol] + L-methionyl-L-alanine [extracellular space] → ADP [cytosol] + proton [cytosol] + L-methionyl-L-alanine [cytosol] + hydrogenphosphate [cytosol] | several | - | (g.29873.CDS.2375 or g.29873.CDS.2028) or g.29873.CDS.2140 or (g.29873.CDS.2359 or g.29873.CDS.2769) or (g.29873.CDS.2555 or g.29873.CDS.2240) | -
METDabc: D-methionine transport via ABC system | ATP [cytosol] + Water [cytosol] + D-Methionine [extracellular space] → ADP [cytosol] + proton [cytosol] + D-Methionine [cytosol] + hydrogenphosphate [cytosol] | several | - | unknown gene and (g.29873.CDS.64 or g.29873.CDS.2376 or g.29873.CDS.242) and (g.29873.CDS.3486 or g.29873.CDS.2927 or g.29873.CDS.544 or g.29873.CDS.4447 or g.29873.CDS.567) | -
METSOX1abc: L-methionine S-oxide transport via ABC system | ATP [cytosol] + Water [cytosol] + L-Methionine Sulfoxide [extracellular space] → ADP [cytosol] + proton [cytosol] + L-Methionine Sulfoxide [cytosol] + hydrogenphosphate [cytosol] | several | - | (g.29873.CDS.242 or g.29873.CDS.64 or g.29873.CDS.2376) and (g.29873.CDS.2927 or g.29873.CDS.3486 or g.29873.CDS.4447 or g.29873.CDS.544 or g.29873.CDS.567) and unknown gene | -
METSOX2abc: L-methionine R-oxide transport via ABC system | ATP [cytosol] + Water [cytosol] + L-methionine-R-sulfoxide [extracellular space] → ADP [cytosol] + proton [cytosol] + L-methionine-R-sulfoxide [cytosol] + hydrogenphosphate [cytosol] | several | - | unknown gene and (g.29873.CDS.2927 or g.29873.CDS.3486 or g.29873.CDS.4447 or g.29873.CDS.544 or g.29873.CDS.567) and (g.29873.CDS.64 or g.29873.CDS.2376 or g.29873.CDS.242) | -
METabc: L-methionine transport via ABC system | ATP [cytosol] + Water [cytosol] + L-methionine [extracellular space] → ADP [cytosol] + proton [cytosol] + L-methionine [cytosol] + hydrogenphosphate [cytosol] | several | - | 1140002.4.1261_23.peg or 1140002.4.2060_23.peg or 1140002.4.2061_24.peg or 1140002.4.2062_25.peg or 1140002.4.2528_26.peg or 1140002.4.2529_27.peg or 1140002.4.2530_28.peg or 1140002.4.3160_25.peg or 1140002.4.3981_25.peg or 1140002.4.4559_23.peg or 1140002.4.555_25.peg or 1140002.4.557_23.peg or 1140002.4.558_24.peg or 1140002.4.839_24.peg or 1140002.4.840_23.peg or 1140002.4.841_25.peg | -
MK8t: Menaquinone Secretion/ Uptake (Menaquinone 8) | Menaquinone 8 [cytosol] ⇌ Menaquinone 8 [extracellular space] | several | - | - | -
MNLpts: mannitol transport via PEP:Pyr PTS | D-Mannitol [extracellular space] + Phosphoenolpyruvate [cytosol] → D-Mannitol 1-phosphate [cytosol] + Pyruvate [cytosol] | several | - | g.29873.CDS.2447 and g.29873.CDS.2255 and g.29873.CDS.2447 and g.29873.CDS.2113 and (g.29873.CDS.1697 or g.29873.CDS.1428 or g.29873.CDS.2647) | -
MNabc: manganese transport via ABC system | ATP [cytosol] + Water [cytosol] + Mn2+ [extracellular space] → ADP [cytosol] + proton [cytosol] + Mn2+ [cytosol] + hydrogenphosphate [cytosol] | several | 3.6.3.35 | (g.29873.CDS.3039 or g.29873.CDS.2869) and (g.29873.CDS.3705 or g.29873.CDS.2753) and (g.29873.CDS.3612 or g.29873.CDS.2665) and unknown gene | -
MNt2: manganese transport in via proton symport | proton [extracellular space] + Mn2+ [extracellular space] → proton [cytosol] + Mn2+ [cytosol] | several | - | g.29873.CDS.1596 | -
NACabc: Nicotinic acid transport in via ABC transporter | ATP [cytosol] + Water [cytosol] + Nicotinate [extracellular space] → ADP [cytosol] + proton [cytosol] + Nicotinate [cytosol] + hydrogenphosphate [cytosol] | several | - | 1140002.4.2705.peg | -
NAt3: sodium transport out via proton antiport | proton [extracellular space] + Sodium [cytosol] → proton [cytosol] + Sodium [extracellular space] | several | - | (g.29873.CDS.2037 or g.29873.CDS.1630) or ((g.29873.CDS.1630 or g.29873.CDS.2037) and unknown gene) | -
NH4tb: Transport of Ammonium ion | Ammonium [extracellular space] ⇌ Ammonium [cytosol] | several | 3.2.1.18 | - | -
O2t: O2 Transport (Diffusion) | O2 [extracellular space] ⇌ O2 [cytosol] | several | - | - | -
PBt: Lead (Pb+2) ABC transporter | ATP [cytosol] + Water [cytosol] + Lead [cytosol] → ADP [cytosol] + proton [cytosol] + Lead [extracellular space] + hydrogenphosphate [cytosol] | several | - | g.29873.CDS.873 or g.29873.CDS.2436 or g.29873.CDS.1296 or g.29873.CDS.3498 or g.29873.CDS.2815 or g.29873.CDS.1032 or g.29873.CDS.2198 | -
PIabc: phosphate transport via ABC system | ATP [cytosol] + Water [cytosol] + hydrogenphosphate [extracellular space] → ADP [cytosol] + proton [cytosol] + 2 hydrogenphosphate [cytosol] | several | 3.6.3.27 | (g.29873.CDS.2729 or g.29873.CDS.3407) and g.29873.CDS.3634 and g.29873.CDS.3509 and (g.29873.CDS.3508 or g.29873.CDS.3929) | -
PIt7ir | 3 Sodium [extracellular space] + hydrogenphosphate [extracellular space] → 3 Sodium [cytosol] + hydrogenphosphate [cytosol] | several | - | g.29873.CDS.908 | -
PNTOabc: Pantothenate transport via ECF transporter | ATP [cytosol] + Water [cytosol] + (R)-Pantothenate [extracellular space] → ADP [cytosol] + proton [cytosol] + hydrogenphosphate [cytosol] + (R)-Pantothenate [cytosol] | several | - | 1140002.4.3181.peg | -
PROabc: L-proline transport via ABC system | ATP [cytosol] + Water [cytosol] + L-proline [extracellular space] → ADP [cytosol] + proton [cytosol] + hydrogenphosphate [cytosol] + L-proline [cytosol] | several | - | g.29873.CDS.3473 or g.29873.CDS.3940 | -
PTRCabc: Putrescine-ABC transport | ATP [cytosol] + Water [cytosol] + Putrescine [extracellular space] → ADP [cytosol] + proton [cytosol] + hydrogenphosphate [cytosol] + Putrescine [cytosol] | several | 3.6.3.31 | g.29873.CDS.3215 and unknown genes and g.29873.CDS.3371 and g.29873.CDS.3558 and g.29873.CDS.3425 | -
PYDAMabc: Pyridoxamine transport via ECF transporter | ATP [cytosol] + Water [cytosol] + Pyridoxamine [extracellular space] → ADP [cytosol] + proton [cytosol] + hydrogenphosphate [cytosol] + Pyridoxamine [cytosol] | several | - | - | -
PYDXNabc: Pyridoxine transport via ECF transporter | ATP [cytosol] + Water [cytosol] + Pyridoxine [extracellular space] → ADP [cytosol] + proton [cytosol] + hydrogenphosphate [cytosol] + Pyridoxine [cytosol] | several | - | 1140002.4.3816_18.peg | -
PYDXabc: Pyridoxal transport via ECF transporter | ATP [cytosol] + Water [cytosol] + Pyridoxal [extracellular space] → ADP [cytosol] + proton [cytosol] + hydrogenphosphate [cytosol] + Pyridoxal [cytosol] | several | - | - | -
Q8abc: Ubiquinone-8 uptake via ABC transporter | ATP [cytosol] + Water [cytosol] + Ubiquinone-8 [extracellular space] → ADP [cytosol] + proton [cytosol] + hydrogenphosphate [cytosol] + Ubiquinone-8 [cytosol] | several | - | - | -
RIBFLVt2r: riboflavin transport in via proton symport reversible | proton [extracellular space] + Riboflavin [extracellular space] ⇌ proton [cytosol] + Riboflavin [cytosol] | several | - | g.29873.CDS.4270 or g.29873.CDS.1417 | -
RIBFLVt3: Riboflavin Transport (ATP Dependent) | ATP [cytosol] + Water [cytosol] + Riboflavin [extracellular space] → ADP [cytosol] + proton [cytosol] + hydrogenphosphate [cytosol] + Riboflavin [cytosol] | several | - | 1140002.4."1750.peg or 1140002.4.4146".peg | -
RMNt2: L-rhamnose transport via proton symport | proton [extracellular space] + L-Rhamnose [extracellular space] ⇌ proton [cytosol] + L-Rhamnose [cytosol] | several | - | - | -
SALCpts: salicin transport via PEP:Pyr PTS | Phosphoenolpyruvate [cytosol] + Salicin [extracellular space] → Pyruvate [cytosol] + Salicin 6-phosphate [cytosol] | several | - | (g.29873.CDS.2779 or g.29873.CDS.1663 or g.29873.CDS.237 or g.29873.CDS.1429 or g.29873.CDS.1879 or g.29873.CDS.2276 or g.29873.CDS.1255 or g.29873.CDS.2841 or g.29873.CDS.4449 or g.29873.CDS.2831 or g.29873.CDS.964 or g.29873.CDS.353 or g.29873.CDS.655 or g.29873.CDS.2331 or g.29873.CDS.578) and (g.29873.CDS.578 or g.29873.CDS.2331 or g.29873.CDS.655 or g.29873.CDS.964 or g.29873.CDS.353 or g.29873.CDS.2841 or g.29873.CDS.2831 or g.29873.CDS.4449 or g.29873.CDS.1255 or g.29873.CDS.2276 or g.29873.CDS.1879 or g.29873.CDS.237 or g.29873.CDS.1663 or g.29873.CDS.2779 or g.29873.CDS.1429) and (g.29873.CDS.578 or g.29873.CDS.2331 or g.29873.CDS.655 or g.29873.CDS.964 or g.29873.CDS.353 or g.29873.CDS.2831 or g.29873.CDS.2841 or g.29873.CDS.4449 or g.29873.CDS.1255 or g.29873.CDS.2276 or g.29873.CDS.1879 or g.29873.CDS.237 or g.29873.CDS.1663 or g.29873.CDS.1429 or g.29873.CDS.2779) and g.29873.CDS.2113 and g.29873.CDS.2255 | -
SBTpts: D sorbitol transport via PEPPyr PTS | Phosphoenolpyruvate [cytosol] + D-glucitol [extracellular space] → Pyruvate [cytosol] + D-Sorbitol 6-phosphate [cytosol] | several | - | (g.29873.CDS.1687 or g.29873.CDS.284 or g.29873.CDS.695 or g.29873.CDS.453 or g.29873.CDS.136) and (g.29873.CDS.1107 or g.29873.CDS.539 or g.29873.CDS.238 or g.29873.CDS.325 or g.29873.CDS.454) and (g.29873.CDS.1567 or g.29873.CDS.683 or g.29873.CDS.277 or g.29873.CDS.837 or g.29873.CDS.103) and g.29873.CDS.2113 and g.29873.CDS.2255 | -
SBTt6: D sorbitol transport in via proton symport | proton [extracellular space] + D-glucitol [extracellular space] ⇌ proton [cytosol] + D-glucitol [cytosol] | several | - | - | -
SERt2r: L-serine reversible transport via proton symport | proton [extracellular space] + L-serine [extracellular space] ⇌ proton [cytosol] + L-serine [cytosol] | several | - | g.29873.CDS.3289 or g.29873.CDS.1581 | -
SHEMEabc: Siroheme transport via ABC system | ATP [cytosol] + Water [cytosol] + Siroheme [extracellular space] → ADP [cytosol] + proton [cytosol] + hydrogenphosphate [cytosol] + Siroheme [cytosol] | several | - | - | -
SO4t2: sulfate transport in via proton symport | proton [extracellular space] + sulfate [extracellular space] ⇌ proton [cytosol] + sulfate [cytosol] | several | - | g.29873.CDS.4395 | -
SPMDabc: spermidine transport via ABC system | ATP [cytosol] + Water [cytosol] + Spermidine [extracellular space] → ADP [cytosol] + proton [cytosol] + hydrogenphosphate [cytosol] + Spermidine [cytosol] | several | 3.6.3.31 | g.29873.CDS.3215 and unknown genes and g.29873.CDS.3425 and g.29873.CDS.3558 and g.29873.CDS.3371 | -
SUCpts: sucrose transport via PEP:Pyr PTS | Phosphoenolpyruvate [cytosol] + Sucrose [extracellular space] → Pyruvate [cytosol] + Sucrose 6-phosphate [cytosol] | several | 2.7.1.69 | (g.29873.CDS.4207 or g.29873.CDS.1054 or g.29873.CDS.2985) and g.29873.CDS.2113 and (g.29873.CDS.2985 or g.29873.CDS.1054 or g.29873.CDS.4207) and g.29873.CDS.2255 | -
THMDt2r: Thymidine Transport in via Proton Symport Reversible | proton [extracellular space] + Thymidine [extracellular space] ⇌ proton [cytosol] + Thymidine [cytosol] | several | - | g.29873.CDS.401 or g.29873.CDS.609 | -
THMabc: thiamine transport via ABC system | ATP [cytosol] + Water [cytosol] + Thiamin [extracellular space] → ADP [cytosol] + proton [cytosol] + hydrogenphosphate [cytosol] + Thiamin [cytosol] | several | - | 1140002.4.4312.peg | -
THMt3: Thiamine Transport in via Proton Antiport | proton [cytosol] + Thiamin [extracellular space] ⇌ proton [extracellular space] + Thiamin [cytosol] | several | - | g.29873.CDS.93 or g.29873.CDS.819 | -
TMAt2r: Trimethylamine transport via proton symport, reversible | proton [extracellular space] + trimethylamine [extracellular space] ⇌ proton [cytosol] + trimethylamine [cytosol] | several | - | - | -
TREpts: trehalose transport via PEP:Pyr PTS | Phosphoenolpyruvate [cytosol] + Trehalose [extracellular space] → Pyruvate [cytosol] + alpha,alpha-Trehalose 6-phosphate [cytosol] | several | 2.7.1.69 | g.29873.CDS.3503 and g.29873.CDS.2113 and g.29873.CDS.2255 and g.29873.CDS.3503 | -
URAt2: uracil transport in via proton symport | proton [extracellular space] + uracil [extracellular space] → proton [cytosol] + uracil [cytosol] | several | - | (g.29873.CDS.819 or g.29873.CDS.93) or g.29873.CDS.3082 | -
URIt2r: Uridine Transport in via Proton Symport Reversible | proton [extracellular space] + Uridine [extracellular space] ⇌ proton [cytosol] + Uridine [cytosol] | several | - | g.29873.CDS.609 or g.29873.CDS.401 | -
VALabc: L-valine transport via ABC system | ATP [cytosol] + Water [cytosol] + L-valine [extracellular space] → ADP [cytosol] + proton [cytosol] + hydrogenphosphate [cytosol] + L-valine [cytosol] | several | - | 1140002.4.3520_24.peg or 1140002.4.3521_25.peg or 1140002.4.3522_26.peg or 1140002.4.3523_23.peg or 1140002.4.3524_22.peg | -
VALt2r: L-valine reversible transport via proton symport | proton [extracellular space] + L-valine [extracellular space] ⇌ proton [cytosol] + L-valine [cytosol] | several | - | g.29873.CDS.758 | -
VALt4: L-Valine Transport in via Sodium Symport | Sodium [extracellular space] + L-valine [extracellular space] → Sodium [cytosol] + L-valine [cytosol] | several | - | 1140002.4.373_27.peg | -
XANt2: xanthine transport in via proton symport | proton [extracellular space] + Xanthine [extracellular space] → proton [cytosol] + Xanthine [cytosol] | several | - | 1140002.4.3731.peg | -
XYLt: D-Xylose Reversible Transport | aldehydo-D-xylose [extracellular space] ⇌ aldehydo-D-xylose [cytosol] | several | - | g.29873.CDS.1533 or g.29873.CDS.1400 | -
ZNabc: zinc transport via ABC system | ATP [cytosol] + Water [cytosol] + Zinc [extracellular space] → ADP [cytosol] + proton [cytosol] + hydrogenphosphate [cytosol] + Zinc [cytosol] | several | 3.6.3.5 | g.29873.CDS.795 and g.29873.CDS.905 and g.29873.CDS.853 | -
r1667: Y+Lat2 Utilized Transport | L-arginine [extracellular space] + Ornithine [cytosol] ⇌ L-arginine [cytosol] + Ornithine [extracellular space] | several | - | 1140002.4.1550.peg or 1140002.4.2047.peg | -
r2137: Major Facilitator(MFS) TCDB:2.A.1.14.6 | Chloride [extracellular space] ⇌ Chloride [cytosol] | several | - | - | -
t7ACZP: 7-Aminoclonazepam transport, reversible, hypothetical reaction | 7-Aminoclonazepam [extracellular space] ⇌ 7-Aminoclonazepam [cytosol] | several | - | - | -
tANZP: 7-Amino Nitrozepam transport, reversible, hypothetical reaction | 7-Amino Nitrozepam [extracellular space] ⇌ 7-Amino Nitrozepam [cytosol] | several | - | - | -
tCAP: Chloramphenicol transport, reversible, hypothetical reaction | Chloramphenicol [extracellular space] ⇌ Chloramphenicol [cytosol] | several | - | - | -
tCZP: Clonazepam transport, reversible, hypothetical reaction | Clonazepam [extracellular space] ⇌ Clonazepam [cytosol] | several | - | - | -
tDHNA: Transport of 1,4-Dihydroxy-2-naphthoate, hypothetical reaction | 1,4-Dihydroxy-2-naphthoate [extracellular space] ⇌ 1,4-Dihydroxy-2-naphthoate [cytosol] | several | - | - | -
tNCAP: Nitrosochloramphenicol transport, reversible, hypothetical reaction | Nitrosochloramphenicol [extracellular space] ⇌ Nitrosochloramphenicol [cytosol] | several | - | - | -
tNZP: Nitrazepam transport, reversible, hypothetical reaction | Nitrazepam, Benzalin, Neozepam [extracellular space] ⇌ Nitrazepam, Benzalin, Neozepam [cytosol] | several | - | - | -
Cuabc: Copper transport via ABC system | ATP [cytosol] + Cu2+ [extracellular space] + Water [cytosol] → ADP [cytosol] + Cu2+ [cytosol] + proton [cytosol] + hydrogenphosphate [cytosol] | several | 3.6.3.4 | g.29873.CDS.2436 or g.29873.CDS.1296 or g.29873.CDS.873 or g.29873.CDS.1032 or g.29873.CDS.2815 or g.29873.CDS.2198 or g.29873.CDS.3498 | -
Cut1: Copper export via ATPase | ATP [cytosol] + Cu2+ [cytosol] + Water [cytosol] → ADP [cytosol] + Cu2+ [extracellular space] + proton [cytosol] + hydrogenphosphate [cytosol] | several | 3.6.3, 3.6.3.4 | g.29873.CDS.3498 or g.29873.CDS.2815 or g.29873.CDS.1032 or g.29873.CDS.2198 or g.29873.CDS.873 or g.29873.CDS.1296 or g.29873.CDS.2436 | -
FOLABCCte: Folate Transport by ABCa11 | ATP [cytosol] + Folate [cytosol] + Water [cytosol] → ADP [cytosol] + Folate [extracellular space] + proton [cytosol] + hydrogenphosphate [cytosol] | several | - | 1140002.4.250_27.peg or 1140002.4.251_27.peg or 1140002.4.252_26.peg or 1140002.4.3371_25.peg or 1140002.4.652_27_27.peg | -
FOLt: Folate Transport via Proton Symport | Folate [extracellular space] + proton [extracellular space] ⇌ Folate [cytosol] + proton [cytosol] | several | - | - | -
HKt: H+/K+ Gastric/Non-Gastric P-ATPase And ABC ATPase | ATP [cytosol] + Water [cytosol] + potassium [extracellular space] → ADP [cytosol] + proton [extracellular space] + potassium [cytosol] + hydrogenphosphate [cytosol] | several | 3.6.3.10, 3.6.3.12 | g.29873.CDS.1145 or g.29873.CDS.1798 or g.29873.CDS.954 | -
Kt1r: potassium transport via uniport reversible (facilitated diffusion) | potassium [extracellular space] ⇌ potassium [cytosol] | several | - | - | -
Kt3: potassium proton antiporter irreversible | proton [extracellular space] + potassium [cytosol] → proton [cytosol] + potassium [extracellular space] | several | - | (g.29873.CDS.3368 or g.29873.CDS.2746) or g.29873.CDS.2056 or (g.29873.CDS.2616 or g.29873.CDS.2574) | -
L_LACNa1t: malate-H+/na1[c]-lactate antiporter | 2 proton [extracellular space] + L-lactate [cytosol] + L-malate [extracellular space] + Sodium [cytosol] ⇌ 2 proton [cytosol] + L-lactate [extracellular space] + L-malate [cytosol] + Sodium [extracellular space] | several | - | g.29873.CDS.1523 | -
L_LACt: L-lactate reversible transport reversible | L-lactate [extracellular space] ⇌ L-lactate [cytosol] | several | - | - | -
L_LACt2: L-lactate reversible transport in via proton symport irreversible | proton [extracellular space] + L-lactate [extracellular space] → proton [cytosol] + L-lactate [cytosol] | several | - | - | -
MALLACDt: Na+ lactate / malate H+ antiporter | proton [cytosol] + D-lactate [extracellular space] + L-malate [cytosol] + Sodium [extracellular space] ⇌ proton [extracellular space] + D-lactate [cytosol] + L-malate [extracellular space] + Sodium [cytosol] | several | - | g.29873.CDS.1523 | -
MALNAt: na1[c]/malate symporter | L-malate [extracellular space] + Sodium [extracellular space] ⇌ L-malate [cytosol] + Sodium [cytosol] | several | - | g.29873.CDS.1523 | -
MG2abc: magnesium transport via ABC system | ATP [cytosol] + Water [cytosol] + magnesium [extracellular space] → ADP [cytosol] + proton [cytosol] + magnesium [cytosol] + hydrogenphosphate [cytosol] | several | 3.6.3.2 | - | -
MGt5: magnesium transport in/out via permease (no H+) | magnesium [cytosol] ⇌ magnesium [extracellular space] | several | - | g.29873.CDS.3029 or g.29873.CDS.2437 | -
RIBABCte: D-ribose transport out via ABC system | ATP [cytosol] + Water [cytosol] + D-ribose [cytosol] → ADP [cytosol] + proton [cytosol] + hydrogenphosphate [cytosol] + D-ribose [extracellular space] | several | - | unknown gene and g.29873.CDS.488 and unknown genes | -
RIBabc: D-ribose transport via ABC system | ATP [cytosol] + Water [cytosol] + D-ribose [extracellular space] → ADP [cytosol] + proton [cytosol] + hydrogenphosphate [cytosol] + D-ribose [cytosol] | several | 3.6.3.17 | unknown genes and g.29873.CDS.488 and unknown gene) or g.29873.CDS.653 | -